EMBL GEMs Devosia epidermidihirudinis E84: Alanine and Aspartate Metabolism
Organism: Devosia epidermidihirudinis E84
5 reactions and 9 genes.
The model file names no subsystems; reactions are grouped by the subsystem or pathway that their identifiers have in BiGG, VMH, KEGG or MetaCyc, so a group may be only a fragment of its pathway.

1. Alanine racemase (ALAR), EC 5.1.1.1
   L-Alanine ⇌ D-Alanine  (cytosol)
   Genes: WP_052726348.1

2. L-alanine transaminase (ALATA_L), EC 2.6.1.2
   2-Oxoglutarate + L-Alanine ⇌ L-Glutamate + Pyruvate  (cytosol)
   Genes: WP_046138823.1

3. Aspartate transaminase (ASPTA), EC 2.6.1.1
   2-Oxoglutarate + L-Aspartate ⇌ L-Glutamate + Oxaloacetate  (cytosol)
   Genes: WP_046138906.1 or WP_046139215.1 or WP_046140473.1 or WP_082092571.1

4. E L-alanine-alpha-keto acid aminotransferase (ASPTA6), EC 2.6.1.12
   L-Alanine + Oxaloacetate ⇌ L-Aspartate + Pyruvate  (cytosol)
   Genes: WP_046138738.1

5. L-aspartate oxidase (ASPO1), EC 1.4.3.2
   L-Aspartate + H2O + O2 → Hydrogen peroxide + Ammonium + Oxaloacetate  (cytosol)
   Genes: WP_046139458.1 or WP_046139933.1

Genes: WP_052726348.1, WP_046138823.1, WP_046139458.1, WP_046139933.1, WP_046138906.1, WP_046139215.1, WP_046140473.1, WP_082092571.1, WP_046138738.1